Glycolysis / Gluconeogenesis in Hyphomonas polymorpha PS728
Subsystem of EMBL GEMs Hyphomonas polymorpha PS728, a genome-scale metabolic model of Hyphomonas polymorpha PS728. It holds 11 reactions and 14 genes.
The model file names no subsystems; reactions are grouped by the subsystem or pathway that their identifiers have in BiGG, VMH, KEGG or MetaCyc, so a group may be only a fragment of its pathway.

- D-Glycerate 2-phosphate ⇌ H2O + Phosphoenolpyruvate in the cytosol. Enolase (EC 4.2.1.11), encoded by WP_035595914.1.
- ADP + H+ + Phosphoenolpyruvate → ATP + Pyruvate in the cytosol. Pyruvate kinase (EC 2.7.1.40), encoded by WP_035596378.1 or WP_035602229.1.
- D-Fructose 1,6-bisphosphate ⇌ Dihydroxyacetone phosphate + Glyceraldehyde 3-phosphate in the cytosol. Fructose-bisphosphate aldolase (EC 4.1.2.13), encoded by WP_035595275.1.
- Dihydroxyacetone phosphate ⇌ Glyceraldehyde 3-phosphate in the cytosol. Triose-phosphate isomerase (EC 5.3.1.1), encoded by WP_035595273.1 or WP_035599924.1.
- Glyceraldehyde 3-phosphate + NAD+ + Phosphate ⇌ 3-Phospho-D-glyceroyl phosphate + H+ + NADH in the cytosol. Glyceraldehyde-3-phosphate dehydrogenase (EC 1.2.1.59), encoded by WP_035595271.1.
- 3-Phospho-D-glycerate + ATP ⇌ 3-Phospho-D-glyceroyl phosphate + ADP in the cytosol. Phosphoglycerate kinase (EC 2.7.2.3), encoded by WP_035595273.1.
- D-Fructose 1,6-bisphosphate + H2O → D-Fructose 6-phosphate + Phosphate in the cytosol. Fructose-bisphosphatase (EC 3.1.3.11), encoded by WP_035600101.1 or WP_035600852.1.
- D-Glucose 6-phosphate ⇌ D-Fructose 6-phosphate in the cytosol. Glucose-6-phosphate isomerase (EC 5.3.1.9), encoded by WP_035602754.1.
- ATP + D-Glucose → ADP + D-Glucose 6-phosphate + H+ in the cytosol. Hexokinase (D-glucose:ATP) (EC 2.7.1.2), encoded by WP_035600030.1.
- GTP + Oxaloacetate → CO2 + GDP + Phosphoenolpyruvate in the cytosol. PEPCK re (EC 4.1.1.32), encoded by WP_035600531.1.
- D-Glycerate 2-phosphate ⇌ 3-Phospho-D-glycerate in the cytosol. Phosphoglycerate mutase (EC 5.4.2.12), encoded by WP_035593204.1 or WP_035597260.1.

Genes: WP_035595914.1, WP_035595275.1, WP_035600101.1, WP_035600852.1, WP_035595271.1, WP_035600030.1, WP_035600531.1, WP_035602754.1, WP_035595273.1, WP_035593204.1, WP_035597260.1, WP_035596378.1, WP_035602229.1, WP_035599924.1